Pathway: Methane metabolism - Flavobacterium psychrophilum CSF259-93
KEGG pathway fpc00680
Organism: Flavobacterium psychrophilum CSF259-93 (Prokaryotes > Bacteria > Bacteroidota > Flavobacterium)
The steps and any description are KEGG's general ones. This genome's genes are matched to them by orthology.
Class: Metabolism > Energy metabolism

Methane is metabolized principally by methanotrophs and methanogens in the global carbon cycle. Methanotrophs consume methane as the only source of carbon, while methanogens produce methane as a metabolic byproduct. Methylotrophs, which are microorganisms that can obtain energy for growth by oxidizing one-carbon compounds, such as methanol and methane, are situated between methanotrophs and methanogens. Methanogens can obtain energy for growth by converting a limited number of substrates to methane under anaerobic conditions. Three types of methanogenic pathways are known: CO2 to methane, methanol to methane, and acetate to methane. Methanogens use 2-mercaptoethanesulfonate (CoM; coenzyme M) as the terminal methyl carrier in methanogenesis and have four enzymes for CoM biosynthesis. Coenzyme B-Coenzyme M heterodisulfide reductase (Hdr), requiring for the final reaction steps of methanogenic pathway, is divided into two types: cytoplasmic HdrABC in most methanogens and membrane-bound HdrED in Methanosarcina species. In methanotrophs and methyltrophs methane is oxidized to form formaldehyde, which is at the diverging point for further oxidation to CO2 for energy source and assimilation for biosynthesis. There are three pathways that convert formaldehyde to C2 or C3 compounds: serine pathway, ribulose monophosphate pathway, and xylulose monophosphate pathway. The first two pathways are found in prokaryotes and the third is found in yeast. As a special case of methylotrophs, various amines can be used as carbon sources in trimethylamine metabolism.

Serine biosynthesis, glycerate-3P => serine (module M00020, partly present)
Step 1: 3-Phospho-D-glycerate => 3-Phosphonooxypyruvate. 3-Phospho-D-glycerate + NAD+ <=> 3-Phosphonooxypyruvate + NADH + H+ (R01513, EC 1.1.1.95). Catalysed by D-3-phosphoglycerate dehydrogenase / 2-oxoglutarate reductase: FPSM_01685, FPSM_00067.
Step 2: 3-Phosphonooxypyruvate => O-Phospho-L-serine. O-Phospho-L-serine + 2-Oxoglutarate <=> 3-Phosphonooxypyruvate + L-Glutamate (R04173, EC 2.6.1.52). Catalysed by phosphoserine aminotransferase: FPSM_01684.
Step 3: O-Phospho-L-serine => L-Serine. Reaction R00582. No gene is listed for this step.

Formaldehyde assimilation, xylulose monophosphate pathway (module M00344, partly present)
Step 1: Formaldehyde => Glycerone. Reaction R01440. No gene is listed for this step.
Step 2: Glycerone => Glycerone phosphate. Reaction R01011. No gene is listed for this step.
Step 3: Glycerone phosphate <=> D-Fructose 1,6-bisphosphate. D-Fructose 1,6-bisphosphate <=> Glycerone phosphate + D-Glyceraldehyde 3-phosphate (R01068, EC 4.1.2.13). Catalysed by fructose-bisphosphate aldolase, class II: FPSM_00359.
Step 4: D-Fructose 1,6-bisphosphate => D-Fructose 6-phosphate. D-Fructose 1,6-bisphosphate + H2O <=> D-Fructose 6-phosphate + Orthophosphate (R00762, EC 3.1.3.11). Catalysed by fructose-1,6-bisphosphatase I: FPSM_00334.

Further reactions
  Glycine => L-Serine. 5,10-Methylenetetrahydrofolate + Glycine + H2O <=> Tetrahydrofolate + L-Serine (R00945, EC 2.1.2.1). Catalysed by glycine hydroxymethyltransferase: FPSM_01641.
  2-Phospho-D-glycerate <=> Phosphoenolpyruvate. 2-Phospho-D-glycerate <=> Phosphoenolpyruvate + H2O (R00658, EC 4.2.1.11). Catalysed by enolase 1/2/3: FPSM_02220.
  Oxaloacetate => (S)-Malate. (S)-Malate + NAD+ <=> Oxaloacetate + NADH + H+ (R00342, EC 1.1.1.37). Catalysed by malate dehydrogenase: FPSM_01809.
  Acetate <=> Acetyl-CoA. ATP + Acetate + CoA <=> AMP + Diphosphate + Acetyl-CoA (R00235, EC 6.2.1.1). Catalysed by acetyl-CoA synthetase: FPSM_01342.
  (2R)-3-Sulfolactate => 3-Sulfopyruvate. (2R)-3-Sulfolactate + NAD+ <=> 3-Sulfopyruvate + NADH + H+ (R07136, EC 1.1.1.37). Catalysed by malate dehydrogenase: FPSM_01809.
  D-Fructose 6-phosphate => D-Fructose 1,6-bisphosphate. ATP + D-Fructose 6-phosphate <=> ADP + D-Fructose 1,6-bisphosphate (R00756, EC 2.7.1.11). Catalysed by 6-phosphofructokinase 1: FPSM_01198.
  L-Serine => 5,10-Methylenetetrahydromethanopterin. L-Serine + 5,6,7,8-Tetrahydromethanopterin <=> 5,10-Methylenetetrahydromethanopterin + Glycine + H2O (R09099, EC 2.1.2.1). Catalysed by glycine hydroxymethyltransferase: FPSM_01641.
  2-Phospho-D-glycerate <=> 3-Phospho-D-glycerate (R01518, EC 5.4.2.12). Catalysed by 2,3-bisphosphoglycerate-independent phosphoglycerate mutase: FPSM_00651.
